Corynebacterium-Pseudopelargi (paromita98/RECONSTRUCTION-OF-GENOME-SCALE-METABOLIC-MODEL): L-arginine biosynthesis IV (archaebacteria)
Organism: Corynebacterium pseudopelargi
5 reactions and 4 genes.

reaction | equation | compartment | EC | gene rule | PMID
rxn00414_c0: hydrogen-carbonate:L-glutamine amido-ligase (ADP-forming, carbamate-phosphorylating) | H2O + 2 ATP + L-Glutamine + H2CO3 -> Phosphate + 2 H+ + 2 ADP + L-Glutamate + Carbamoylphosphate | cytosol | 6.3.5.5, 2.7.2.9 | NZ_CP033898_1_1112052_1113173 and NZ_CP033898_1_1113228_1116551 | -
rxn01019_c0: Carbamoyl-phosphate:L-ornithine carbamoyltransferase | Carbamoylphosphate + Ornithine -> Phosphate + H+ + Citrulline | cytosol | 2.1.3.3 | - | -
rxn01434_c0: L-Citrulline:L-aspartate ligase (AMP-forming) | ATP + Citrulline + L-Aspartate -> PPi + 2 H+ + AMP + L-Argininosuccinate | cytosol | 6.3.4.5 | NZ_CP033898_1_1311504_1310320 | -
rxn00802_c0: 2-(Nomega-L-arginino)succinate arginine-lyase (fumarate-forming) | L-Argininosuccinate <-> Fumarate + L-Arginine | cytosol | 4.3.2.1 | NZ_CP033898_1_1310298_1308883 | -
rxn07456_c0: rxn07456 | NH3 + 2 ATP + H2CO3 -> Phosphate + 2 H+ + 2 ADP + Carbamoylphosphate | cytosol | 6.3.5.5, 2.7.2.9 | NZ_CP033898_1_1112052_1113173 and NZ_CP033898_1_1113228_1116551 | -